# Phosphotransferase system (PTS) - Boudabousia tangfeifanii
KEGG pathway avu02060
Organism: Boudabousia tangfeifanii (Prokaryotes > Bacteria > Actinomycetota > Boudabousia)
Genes are placed on KEGG's reference pathway by orthology. The organism may not use every step.
Class: Environmental Information Processing > Membrane transport

The phosphoenolpyruvate (PEP)-dependent phosphotransferase system (PTS) is a major mechanism used by bacteria for uptake of carbohydrates, particularly hexoses, hexitols, and disaccharides, where the source of energy is from PEP. The PTS consists of two general components, enzyme I (EI) and histidine phosphocarrier protein (HPr), and of membrane-bound sugar specific permeases (enzymes II). Each enzyme II (EII) complex consists of one or two hydrophobic integral membrane domains (domains C and D) and two hydrophilic domains (domains A and B). EII complexes may exist as distinct proteins or as a single multidomain protein. The PTS catalyzes the uptake of carbohydrates and their conversion into their respective phosphoesters during transport. There are four successive phosphoryl transfers in the PTS. Initial autophosphorylation of EI, using PEP as a substrate, is followed by transfer of the phosphoryl group from EI to HPr. EIIA catalyzes the self-phosphoryl transfer from HPr after which the phosphoryl group is transferred to histidine or cysteine residues of EIIB. The sugar is transported through the membrane-bound EIIC and is phosphorylated by the appropriate sugar-specific EIIB.

[Interactions and regulation (reference wiring, genes placed by orthology)]
- Key: -> activation, -| inhibition, => induced expression, =| repressed expression, --- binding, -+- dissociation, ..> indirect effect, -/- lost interaction, ... state change.
- BK816_01280 [ptsI] -> BK816_01285 [ptsH] (phosphorylation)
- BK816_01285 [ptsH] -> BK816_03065 [crr]; BK816_08670 [nagE]; the complex of BK816_01690 [ulaA] + BK816_01700 [ulaC] + BK816_01695 [ulaB] (phosphorylation)
- BK816_03065 [crr] is linked to D-Glucose 6-phosphate (relation type not given)
- BK816_08670 [nagE] is linked to N-Acetyl-D-glucosamine 6-phosphate (relation type not given)
- BK816_03065 [crr] is linked to Maltose 6'-phosphate/D-Glucose 6-phosphate (relation type not given)
- BK816_03065 [crr] is linked to Arbutin 6-phosphate/Salicin 6-phosphate/6-Phospho-beta-D-glucosyl-(1,4)-D-glucose (relation type not given)
- BK816_03065 [crr] is linked to N-Acetylmuramic acid 6-phosphate (relation type not given)
- BK816_03065 [crr] is linked to alpha,alpha'-Trehalose 6-phosphate (relation type not given)
- The complex of BK816_01690 [ulaA] + BK816_01700 [ulaC] + BK816_01695 [ulaB] is linked to L-Ascorbate 6-phosphate (relation type not given)
- D-Glucose is linked to BK816_03065 [crr] (relation type not given)
- N-Acetyl-D-glucosamine is linked to BK816_08670 [nagE] (relation type not given)
- Maltose/D-Glucose is linked to BK816_03065 [crr] (relation type not given)
- Arbutin/Salicin/Cellobiose is linked to BK816_03065 [crr] (relation type not given)
- alpha,alpha-Trehalose is linked to BK816_03065 [crr] (relation type not given)
- N-Acetylmuramate is linked to BK816_03065 [crr] (relation type not given)
- Ascorbate is linked to the complex of BK816_01690 [ulaA] + BK816_01700 [ulaC] + BK816_01695 [ulaB] (relation type not given)

[Genes]
- BK816_01280: phosphoenolpyruvate--protein phosphotransferase [K08483; EC 2.7.3.9]
- BK816_01285: serine kinase [K02784]
- BK816_03065: PTS glucose transporter subunit IIA [K02777; EC 2.7.1.-]
- BK816_08670: PTS sugar transporter subunit IIA [K02804; EC 2.7.1.193]
- BK816_01700: hypothetical protein [K02821; EC 2.7.1.194]
- BK816_01695: hypothetical protein [K02822; EC 2.7.1.194]
- BK816_01690: hypothetical protein [K03475]
